MapMan bin: Chromatin organisation > DNA methylation > ROS1-mediated DNA demethylation > ROS1-recruitment complex > transposon-derived factor HDP1
Species: Beta vulgaris subsp. vulgaris
Database: MapMan bin assignment (MapMan store resource 534)
Identifier: 12.5.3.2.4
Parent bin: Chromatin organisation > DNA methylation > ROS1-mediated DNA demethylation > ROS1-recruitment complex

Genes assigned to this bin (1):
- bv4_088120_imyh
